CTP biosynthesis via salvage pathway in Paenisporosarcina antarctica

Class: Pyrimidine metabolism. Proteins placed by automatic annotation (unreviewed entries).

Sub-pathway: CTP from cytidine
Step 1 of 3: uridine/cytidine kinase (EC 2.7.1.48). Genes: udk (E2636_06720, A0A4P6ZWN9)
  uridine + ATP = UMP + ADP + H(+) [RHEA:16825]
  cytidine + ATP = CMP + ADP + H(+) [RHEA:24674]
